EMBL GEMs Saccharomonospora paurometabolica YIM 90007: Lysine metabolism
Organism: Saccharomonospora paurometabolica YIM 90007
6 reactions and 4 genes.
The model file names no subsystems; reactions are grouped by the subsystem or pathway that their identifiers have in BiGG, VMH, KEGG or MetaCyc, so a group may be only a fragment of its pathway.

1. Lysine oxygenase (LYSMO), EC 1.13.12.2
   L-Lysine + O2 -> CO2 + H+ + H2O + 5-Aminopentanamide  (cytosol)

2. APENTAMAH, EC 3.5.1.30
   H2O + 5-Aminopentanamide -> 5-Aminopentanoate + Ammonia  (cytosol)

3. 5-aminopentanoate:2-oxoglutarate aminotransferase (APTNAT), EC 2.6.1.48
   2-Oxoglutarate + 5-Aminopentanoate <-> L-Glutamate + 5-Oxopentanoate  (cytosol)
   Genes: WP_007025830.1

4. Glutarate-semialdehyde:NAD+ oxidoreductase (OXPTNDH), EC 1.2.1.20
   H2O + Nicotinamide adenine dinucleotide + 5-Oxopentanoate -> 2 H+ + Nicotinamide adenine dinucleotide - reduced + Glutarate  (cytosol)
   Genes: WP_007024643.1 or WP_007025829.1

5. Glutaryl-CoA synthetase (GLCOAS), EC 6.2.1.6
   ATP + Coenzyme A + Glutarate -> ADP + Phosphate + Glutaryl-CoA  (cytosol)

6. Glutaryl-CoA dehydrogenase (citosol) (GLUTCOADHc), EC 1.3.99.7
   Flavin adenine dinucleotide oxidized + H+ + Glutaryl-CoA -> Crotonoyl-CoA + CO2 + Flavin adenine dinucleotide reduced  (cytosol)
   Genes: WP_007024229.1

Genes: WP_007025830.1, WP_007024229.1, WP_007024643.1, WP_007025829.1